# A0A3L6EGJ2
Organism: Zea mays

Ligands in cell-cell communication lists:
1. A0A1D6KR63: listed by PlantPhoneDB; from orthologs
2. A0A3L6E1W8: listed by PlantPhoneDB; from orthologs
3. B4F999: listed by PlantPhoneDB; from orthologs
4. B4G1H3: listed by PlantPhoneDB; from orthologs
5. Q1EPX7: listed by PlantPhoneDB; from orthologs